Organism: Homo sapiens
Evidence: text mining, prediction, high-throughput screens or automatic expansion of pathway diagrams; not curated as such by hand

Text-mined or predicted regulation:
- E2F4 (Transcription factor E2F4) regulates transcription of [this gene product] [HTRIdb, PAZAR, DoRothEA confidence D; PMID 17531812]
- Transcription factors without a cited paper, each regulates transcription of [this gene product]: CEBPA, CTCF, E2F1, FOXA1, GATA3, HNF4A, PRDM14, STAT1, TFAP2C, TP53 [PAZAR, DoRothEA confidence D]; ETS1 [JASPAR, PAZAR, DoRothEA confidence C]

Target: ARL5B
Identifier: Q96KC2
Protein name: ADP-ribosylation factor-like protein 5B